Pathway: Valine, leucine and isoleucine biosynthesis - Agathobacter rectalis ATCC 33656
KEGG pathway ere00290
Organism: Agathobacter rectalis ATCC 33656 (Prokaryotes > Bacteria > Clostridia > Agathobacter)
Genes are placed on KEGG's reference pathway by orthology. The organism may not use every step.
Class: Metabolism > Amino acid metabolism

[Valine/isoleucine biosynthesis, pyruvate => valine / 2-oxobutanoate => isoleucine (module M00019, complete in this genome)]
(1) Pyruvate => (S)-2-Acetolactate. (S)-2-Acetolactate + CO2 <=> 2 Pyruvate (R00226, EC 2.2.1.6). Catalysed by acetolactate synthase I/II/III large subunit: EUBREC_1250, EUBREC_1876; acetolactate synthase I/III small subunit: EUBREC_2001, EUBREC_1251.
(2) (S)-2-Acetolactate <=> 3-Hydroxy-3-methyl-2-oxobutanoic acid (R05071, EC 1.1.1.86). Catalysed by ketol-acid reductoisomerase: EUBREC_2000.
(3) 3-Hydroxy-3-methyl-2-oxobutanoic acid <=> (R)-2,3-Dihydroxy-3-methylbutanoate. (R)-2,3-Dihydroxy-3-methylbutanoate + NADP+ <=> 3-Hydroxy-3-methyl-2-oxobutanoic acid + NADPH + H+ (R04440, EC 1.1.1.86). Catalysed by ketol-acid reductoisomerase: EUBREC_2000.
  Alternative to steps 2-3: (S)-2-Acetolactate => (R)-2,3-Dihydroxy-3-methylbutanoate. (R)-2,3-Dihydroxy-3-methylbutanoate + NADP+ <=> (S)-2-Acetolactate + NADPH + H+ (R04439, EC 1.1.1.86). Catalysed by ketol-acid reductoisomerase: EUBREC_2000.
(4) (R)-2,3-Dihydroxy-3-methylbutanoate => 3-Methyl-2-oxobutanoic acid. (R)-2,3-Dihydroxy-3-methylbutanoate <=> 3-Methyl-2-oxobutanoic acid + H2O (R04441, EC 4.2.1.9). Catalysed by dihydroxy-acid dehydratase: EUBREC_1877.
(5) 3-Methyl-2-oxobutanoic acid => L-Valine. L-Valine + 2-Oxoglutarate <=> 3-Methyl-2-oxobutanoic acid + L-Glutamate (R01214, EC 2.6.1.42). Catalysed by branched-chain amino acid aminotransferase: EUBREC_2380.
(6) New starting compound: 2-Oxobutanoate => (S)-2-Aceto-2-hydroxybutanoate. Pyruvate + 2-Oxobutanoate <=> (S)-2-Aceto-2-hydroxybutanoate + CO2 (R08648, EC 2.2.1.6). Catalysed by acetolactate synthase I/II/III large subunit: EUBREC_1250, EUBREC_1876; acetolactate synthase I/III small subunit: EUBREC_2001, EUBREC_1251.
(7) (S)-2-Aceto-2-hydroxybutanoate <=> (R)-3-Hydroxy-3-methyl-2-oxopentanoate (R05069, EC 1.1.1.86). Catalysed by ketol-acid reductoisomerase: EUBREC_2000.
(8) (R)-3-Hydroxy-3-methyl-2-oxopentanoate <=> (R)-2,3-Dihydroxy-3-methylpentanoate. (R)-2,3-Dihydroxy-3-methylpentanoate + NADP+ <=> (R)-3-Hydroxy-3-methyl-2-oxopentanoate + NADPH + H+ (R05068, EC 1.1.1.86). Catalysed by ketol-acid reductoisomerase: EUBREC_2000.
(9) (R)-2,3-Dihydroxy-3-methylpentanoate => (S)-3-Methyl-2-oxopentanoic acid. (R)-2,3-Dihydroxy-3-methylpentanoate <=> (S)-3-Methyl-2-oxopentanoic acid + H2O (R05070, EC 4.2.1.9). Catalysed by dihydroxy-acid dehydratase: EUBREC_1877.
(10) (S)-3-Methyl-2-oxopentanoic acid => L-Isoleucine. L-Isoleucine + 2-Oxoglutarate <=> (S)-3-Methyl-2-oxopentanoic acid + L-Glutamate (R02199, EC 2.6.1.42). Catalysed by branched-chain amino acid aminotransferase: EUBREC_2380.

[Leucine biosynthesis, 2-oxoisovalerate => 2-oxoisocaproate (module M00432, complete in this genome)]
(1) 3-Methyl-2-oxobutanoic acid + Acetyl-CoA => alpha-Isopropylmalate. alpha-Isopropylmalate + CoA <=> Acetyl-CoA + 3-Methyl-2-oxobutanoic acid + H2O (R01213, EC 2.3.3.13). Catalysed by 2-isopropylmalate synthase: EUBREC_2332.
(2) alpha-Isopropylmalate <=> (2R,3S)-3-Isopropylmalate. alpha-Isopropylmalate <=> 2-Isopropylmaleate + H2O (R03968, EC 4.2.1.33). Catalysed by 3-isopropylmalate/(R)-2-methylmalate dehydratase large subunit: EUBREC_1996; 3-isopropylmalate/(R)-2-methylmalate dehydratase small subunit: EUBREC_1995. Then: (2R,3S)-3-Isopropylmalate <=> 2-Isopropylmaleate + H2O (R04001, EC 4.2.1.33). Catalysed by 3-isopropylmalate/(R)-2-methylmalate dehydratase large subunit: EUBREC_1996; 3-isopropylmalate/(R)-2-methylmalate dehydratase small subunit: EUBREC_1995.
(3) (2R,3S)-3-Isopropylmalate => 4-Methyl-2-oxopentanoate. (2R,3S)-3-Isopropylmalate + NAD+ <=> (2S)-2-Isopropyl-3-oxosuccinate + NADH + H+ (R04426, EC 1.1.1.85). Catalysed by 3-isopropylmalate dehydrogenase: EUBREC_1878. Then: 4-Methyl-2-oxopentanoate + CO2 <=> (2S)-2-Isopropyl-3-oxosuccinate (R01652). Non-enzymatic.

[Isoleucine biosynthesis, pyruvate => 2-oxobutanoate (module M00535, partly present)]
(1) Pyruvate => (R)-2-Methylmalate. Reaction R07399. No gene is listed for this step.
(2) (R)-2-Methylmalate => 2-Methylmaleate. (R)-2-Methylmalate <=> 2-Methylmaleate + H2O (R03896, EC 4.2.1.35). Catalysed by 3-isopropylmalate/(R)-2-methylmalate dehydratase large subunit: EUBREC_1996; 3-isopropylmalate/(R)-2-methylmalate dehydratase small subunit: EUBREC_1995.
(3) 2-Methylmaleate => D-erythro-3-Methylmalate. 2-Methylmaleate + H2O <=> D-erythro-3-Methylmalate (R03898, EC 4.2.1.35). Catalysed by 3-isopropylmalate/(R)-2-methylmalate dehydratase large subunit: EUBREC_1996; 3-isopropylmalate/(R)-2-methylmalate dehydratase small subunit: EUBREC_1995.
(4) D-erythro-3-Methylmalate => 2-Oxobutanoate. 2-Oxobutanoate + CO2 + NADH + H+ <=> D-erythro-3-Methylmalate + NAD+ (R00994, EC 1.1.1.85). Catalysed by 3-isopropylmalate dehydrogenase: EUBREC_1878.

[Further reactions]
  L-Threonine => 2-Oxobutanoate. L-Threonine <=> 2-Oxobutanoate + Ammonia (R00996, EC 4.3.1.19). Catalysed by threonine dehydratase: EUBREC_1503.
  3-Methyl-2-oxobutanoic acid <=> L-Valine. L-Valine + Pyruvate <=> 3-Methyl-2-oxobutanoic acid + L-Alanine (R01215, EC 2.6.1.66). Catalysed by alanine-synthesizing transaminase: EUBREC_1366.
  L-Leucine <=> 4-Methyl-2-oxopentanoate. L-Leucine + 2-Oxoglutarate <=> 4-Methyl-2-oxopentanoate + L-Glutamate (R01090, EC 2.6.1.42). Catalysed by branched-chain amino acid aminotransferase: EUBREC_2380.

[Modules complete in this genome]
  Valine/isoleucine biosynthesis, pyruvate => valine / 2-oxobutanoate => isoleucine (M00019)
  Isoleucine biosynthesis, threonine => 2-oxobutanoate => isoleucine (M00570)
  Leucine biosynthesis, 2-oxoisovalerate => 2-oxoisocaproate (M00432)
